Organism: Utricularia gibba
Source: MapMan bin assignment (PLAZA 5.0)

Genes assigned to this bin (1):
- unitig_37.g12706

MapMan bin: Chromatin organisation > nucleosome remodeling > INO80 chromatin remodeling complex > ATPase component Ino80
Identifier: 12.4.3.1
Parent bin: Chromatin organisation > nucleosome remodeling > INO80 chromatin remodeling complex
